Organism: Oryza alta
Source: MapMan bin assignment (PLAZA 5.0)

Genes assigned to this bin (2):
- GWHGAZTO009396
- GWHGAZTO061711

MapMan bin: Amino acid metabolism > biosynthesis > aspartate family > aspartate-derived amino acids > isoleucine > methionine gamma-lyase
Identifier: 4.1.2.2.8.2
Parent bin: Amino acid metabolism > biosynthesis > aspartate family > aspartate-derived amino acids > isoleucine
